A KEGG organism pathway
Organism: Ctenopharyngodon idella (grass carp) (Eukaryotes > Animals > Fishes > Cypriniformes)
The steps and any description are KEGG's general ones. This genome's genes are matched to them by orthology.

## Genes
  tyro3 (127498203): tyrosine-protein kinase receptor TYRO3 [K05116; EC 2.7.10.1]
  phb1 (127508695): prohibitin [K17080]
  havcr1 (127504169): hepatitis A virus cellular receptor 1 [K20413]

This pathway is Virion - Flavivirus and Alphavirus - Ctenopharyngodon idella (grass carp).
KEGG pathway cide03264
Class: Genetic Information Processing > Information processing in viruses
